N(7)-methylguanine-tRNA biosynthesis in Enterovibrio nigricans DSM 22720

Class: tRNA modification. Proteins placed by automatic annotation (unreviewed entries).

Member: tRNA (guanine(46)-N(7))-methyltransferase (EC 2.1.1.33). Genes: trmB (SAMN02745132_00347, A0A1T4TYN2)
  guanosine(46) in tRNA + S-adenosyl-L-methionine = N(7)-methylguanosine(46) in tRNA + S-adenosyl-L-homocysteine [RHEA:42708]
